Prephenate biosynthesis in Candidatus Pseudothioglobus singularis PS1

Class: Metabolic intermediate biosynthesis. Proteins placed by automatic annotation (unreviewed entries).

Sub-pathway: prephenate from chorismate
Step 1 of 1: chorismate mutase (EC 5.4.99.5); prephenate dehydratase (EC 4.2.1.51). Genes: W908_04640 (A0A0M3T1Z0)
  chorismate = prephenate [RHEA:13897]
  prephenate + H(+) = 3-phenylpyruvate + CO2 + H2O [RHEA:21648]
